# Styrene degradation - Lactococcus cremoris subsp. cremoris KW2
KEGG pathway llw00643
Organism: Lactococcus cremoris subsp. cremoris KW2 (Prokaryotes > Bacteria > Bacilli > Lactococcus)
Derived from the reference map by orthology, which does not show that the pathway is active here.
Class: Metabolism > Xenobiotics biodegradation and metabolism

Reactions
- Acrylamide => Acrylic acid. Acrylic acid + Ammonia <=> Acrylamide + H2O (R05551, EC 3.5.1.4). Catalysed by amidase: kw2_0159.
- 3-Vinylcatechol => 2-Hydroxy-6-oxoocta-2,4,7-trienoate. 3-Vinylcatechol + Oxygen <=> 2-Hydroxy-6-oxoocta-2,4,7-trienoate (R05404, EC 1.13.11.2). Catalysed by catechol 2,3-dioxygenase: kw2_0880.
- 2-Phenylacetamide => Phenylacetic acid. 2-Phenylacetamide + H2O <=> Phenylacetic acid + Ammonia (R02540, EC 3.5.1.4). Catalysed by amidase: kw2_0159.
